TRNA-queuosine biosynthesis in Capnocytophaga ochracea DSM 7271

Class: tRNA modification. Proteins placed by automatic annotation (unreviewed entries).

Member: tRNA-guanosine(34) preQ1 transglycosylase (EC 2.4.2.29). Genes: tgt (Coch_1985, C7M900)
  7-aminomethyl-7-carbaguanine + guanosine(34) in tRNA = 7-aminomethyl-7-carbaguanosine(34) in tRNA + guanine [RHEA:24104]
Member: S-adenosylmethionine:tRNA ribosyltransferase-isomerase (EC 2.4.99.17). Genes: queA (Coch_0184, C7M547)
  7-aminomethyl-7-carbaguanosine(34) in tRNA + S-adenosyl-L-methionine = epoxyqueuosine(34) in tRNA + adenine + L-methionine + 2 H(+) [RHEA:32155]
Member: epoxyqueuosine reductase (EC 1.17.99.6). Genes: queH (Coch_1972, C7M8Y7)
  epoxyqueuosine(34) in tRNA + AH2 = queuosine(34) in tRNA + A + H2O [RHEA:32159]
